superpathway of glyoxylate cycle and fatty acid degradation

Organism: Eucalyptus grandis
Source: EgrandisCyc enzyme list, placed on PMN pathways by enzyme name (computationally predicted pathway/genome database)

Identifier: PWY-561
Pathway class: Generation of Precursor Metabolites and Energy
Sub-pathways: glyoxylate cycle; fatty acid β-oxidation II (peroxisome)
Linked pathways: phosphoenolpyruvate -> gluconeogenesis I
Evidence in the reference record: computational

Summary (from the reference record of this pathway):
General Information: This superpathway links the conversion of fatty acids to carbohydrates. The conversion via glyoxylate cycle has been studied primarily in oil seed plants such as castor bean, peanut, sunflower, oilseed rape and the model plant Arabidopsis thaliana where lipids rather than carbohydrates are the major seed storage reserve. In this process fatty acids are converted to soluble carbohydrates, normally sucrose, which is subsequently translocated from lipid storage cells such as seed endosperm to growing seedlings. In some oilseed plants, such as Arabidopsis, which store lipids mainly in cotyledons of embryo instead of in endosperms, the conversion of lipids to sucrose for translocation is less significant. Some evidence suggests that stored lipids are involved in respiration by filling in the TCA cycle with intermediate products of the glyoxylate cycle [PMID 11173291]. At the onset of seed germination, lipids are broken down to fatty acids in the lipid bodies. The derived fatty acids then enter the glyoxysomes, which are specialized form of peroxisomes only present temporarily during seed germination. Within the glyoxysomes, fatty acids are broken down to Acetyl-CoA through fatty acid β-oxidation II (core pathway). Acetyl-CoA then enters the glyoxylate cycle. The net result of the glyoxylate cycle is the conversion of two molecules of acetyl-CoA to one succinate molecule. Succinate is believed to diffuse out of the glyoxysome and is converted to malate in the mitochondrion by sharing some same reactions of the TCA cycle. In the cytosol, malate is further converted to oxaloacetate and enters the gluconeogenesis pathway to produce glucose and ultimately sucrose.

Steps:
1. fumarate + H2O <=> (S)-malate (EC 4.2.1.2; FUMHYDR-RXN)
   enzyme: fumarase C, encoded by Eucgr.H01081, Eucgr.H01083
   follows step 13
[fatty acid β-oxidation II (peroxisome)]
2. a 2,3,4-saturated fatty acid + coenzyme A + ATP => a 2,3,4-saturated fatty acyl CoA + diphosphate + AMP (EC 6.2.1; ACYLCOASYN-RXN)
   no enzyme is linked to this step in the database
3. a 2,3,4-saturated fatty acyl CoA + dioxygen => a (2E)-2-enoyl-CoA + hydrogen peroxide (EC 1.3.3.6; RXN-11026)
   enzyme: acyl-CoA oxidase, encoded by Eucgr.A00529, Eucgr.L03435, Eucgr.E00406, Eucgr.K01080, Eucgr.H04812
4. a (2E)-2-enoyl-CoA + H2O <=> a 2,3,4-saturated (3S)-3-hydroxyacyl-CoA (EC 4.2.1.17; ENOYL-COA-HYDRAT-RXN)
   enzyme: enoyl-CoA hydratase, encoded by Eucgr.H03943, Eucgr.H03948, Eucgr.G02640, Eucgr.L01558, Eucgr.B01603, Eucgr.E01738, Eucgr.C01265, Eucgr.C01261, Eucgr.C03994
5. a 2,3,4-saturated (3S)-3-hydroxyacyl-CoA + NAD+ <=> a 2,3,4-saturated 3-oxoacyl-CoA + NADH + H+ (EC 1.1.1.35; OHACYL-COA-DEHYDROG-RXN)
   enzyme: 3-hydroxyacyl-CoA dehydrogenase, encoded by Eucgr.H03943, Eucgr.H03948, Eucgr.B01603, Eucgr.C01265, Eucgr.C01261, Eucgr.H04708
6. a 2,3,4-saturated 3-oxoacyl-CoA + coenzyme A => a 2,3,4-saturated fatty acyl CoA + acetyl-CoA (EC 2.3.1.16; KETOACYLCOATHIOL-RXN)
   enzyme: Acetyl-CoA C-acyltransferase, encoded by Eucgr.K03601, Eucgr.F02346, Eucgr.H00090
[glyoxylate cycle]
7. acetyl-CoA + H2O + oxaloacetate => citrate + coenzyme A + H+ (EC 2.3.3.3, 2.3.3.16, 2.3.3.1; CITSYN-RXN)
   enzyme: citrate synthase, encoded by Eucgr.G03412, Eucgr.A01955
   follows step 12
8. citrate <=> cis-aconitate + H2O (EC 4.2.1.3; ACONITATEDEHYDR-RXN)
   enzyme: aconitase, encoded by Eucgr.A01127, Eucgr.A01126, Eucgr.A01129, Eucgr.I02307, Eucgr.J02488, Eucgr.C03206
9. cis-aconitate + H2O <=> D-threo-isocitrate (EC 4.2.1.3; ACONITATEHYDR-RXN)
   enzyme: aconitase, encoded by Eucgr.A01127, Eucgr.A01126, Eucgr.A01129, Eucgr.I02307, Eucgr.J02488, Eucgr.C03206
10. D-threo-isocitrate => glyoxylate + succinate (EC 4.1.3.1; ISOCIT-CLEAV-RXN)
   enzyme: isocitrate lyase, encoded by Eucgr.K00802
11. acetyl-CoA + H2O + glyoxylate => H+ + (S)-malate + coenzyme A (EC 2.3.3.9; MALSYN-RXN)
   enzyme: malate synthase A, encoded by Eucgr.K02748
12. (S)-malate + NAD+ <=> oxaloacetate + NADH + H+ (EC 1.1.1.37; MALATE-DEH-RXN)
   enzyme: malate dehydrogenase, encoded by Eucgr.K02475, Eucgr.H02370, Eucgr.F03074, Eucgr.F01209, Eucgr.F03251, Eucgr.B00511, Eucgr.E01599, Eucgr.E01596, Eucgr.E01713, Eucgr.L01765, Eucgr.J01037, Eucgr.J02940, Eucgr.C03736, Eucgr.C03762, Eucgr.C00609, Eucgr.C01003, Eucgr.H02358, Eucgr.H02364, Eucgr.H03047
13. an electron-transfer quinone + succinate [in] <=> an electron-transfer quinol + fumarate [in] (EC 1.3.5.1; RXN-14971; location: inner membrane (sensu Gram-negative Bacteria))
   enzyme: succinate dehydrogenase, encoded by Eucgr.H04808, Eucgr.F00243, Eucgr.B00344, Eucgr.I02452, Eucgr.J01516, Eucgr.J00347, Eucgr.J00592
   follows step 10
14. oxaloacetate + ATP <=> CO2 + phosphoenolpyruvate + ADP (EC 4.1.1.49; PEPCARBOXYKIN-RXN)
   enzyme: phosphoenolpyruvate carboxykinase (ATP), encoded by Eucgr.A02984, Eucgr.I00628
   follows step 12

Genes (58): Eucgr.H01081, Eucgr.H01083, Eucgr.A00529, Eucgr.L03435, Eucgr.E00406, Eucgr.K01080, Eucgr.H04812, Eucgr.H03943, Eucgr.H03948, Eucgr.G02640, Eucgr.L01558, Eucgr.B01603, Eucgr.E01738, Eucgr.C01265, Eucgr.C01261, Eucgr.C03994, Eucgr.H04708, Eucgr.K03601, Eucgr.F02346, Eucgr.H00090, Eucgr.G03412, Eucgr.A01955, Eucgr.A01127, Eucgr.A01126, Eucgr.A01129, Eucgr.I02307, Eucgr.J02488, Eucgr.C03206, Eucgr.K00802, Eucgr.K02748, Eucgr.K02475, Eucgr.H02370, Eucgr.F03074, Eucgr.F01209, Eucgr.F03251, Eucgr.B00511, Eucgr.E01599, Eucgr.E01596, Eucgr.E01713, Eucgr.L01765, Eucgr.J01037, Eucgr.J02940, Eucgr.C03736, Eucgr.C03762, Eucgr.C00609, Eucgr.C01003, Eucgr.H02358, Eucgr.H02364, Eucgr.H03047, Eucgr.H04808, Eucgr.F00243, Eucgr.B00344, Eucgr.I02452, Eucgr.J01516, Eucgr.J00347, Eucgr.J00592, Eucgr.A02984, Eucgr.I00628
